AGORA2 Lactobacillus plantarum ZJ316: Flavonoid, isoflavonoid, and polyphenol metabolism
Organism: Lactobacillus plantarum ZJ316
17 reactions and 23 genes.
Reactions are grouped by the subsystem they have in other AGORA2 strains.

- S-Adenosyl-L-methionine + zymosterol <=> S-Adenosyl-L-homocysteine + Fecosterol + proton in the cytoplasm. S-Adenosyl-L-methionine:zymosterol C-methyltransferase, encoded by C7M33_RS14185 [WP_003640579.1] or ZJ316_RS08860.
- S-Adenosyl-L-methionine + Cycloartenol <=> 24-Methylenecycloartanol + S-Adenosyl-L-homocysteine + proton in the cytoplasm. S-Adenosyl-L-methionine: Cycloartenol Methyltransferase, encoded by C7M33_RS14185 [WP_003640579.1] or ZJ316_RS08860.
- S-Adenosyl-L-methionine + Apigenin <=> Acacetin + S-Adenosyl-L-homocysteine + proton in the cytoplasm. S-Adenosyl-L-methionine:5,7,4-trihydroxyflavone 4-O-methyltransferase, encoded by WP_003645106.1 or C7M33_RS04355 [WP_003642409.1] or ZJ316_RS14445 or ZJ316_RS08145.
- Caffeoyl-CoA + Pelargonidin 3,5-di-beta-D-glucoside <=> Coenzyme A + proton + Pelargonidin 3-glucoside 5-caffeoylglucoside in the cytoplasm. hydroxycinnamoyl-CoA:anthocyanidin 3,5-diglucoside 5-O-glucoside-6-O-hydroxycinnamoyltransferase, encoded by ZJ316_RS03030.
- Caffeoyl-CoA + Delphinidin 3,5-diglucoside <=> Coenzyme A + Delphinidin 3-glucoside 5-caffoyl-glucoside + proton in the cytoplasm. hydroxycinnamoyl-CoA:anthocyanidin 3,5-diglucoside 5-O-glucoside-6-O-hydroxycinnamoyltransferase, encoded by ZJ316_RS03030.
- 4-coumaroyl-CoA(4-) + Pelargonidin 3,5-di-beta-D-glucoside <=> Pelargonidin 3-O-beta-D-glucoside 5-O-(6-coumaroyl-beta-D-glucoside) + Coenzyme A in the cytoplasm. hydroxycinnamoyl-CoA:anthocyanidin 3,5-diglucoside 5-O-glucoside-6-O-hydroxycinnamoyltransferase, encoded by ZJ316_RS03030.
- 4-coumaroyl-CoA(4-) + Delphinidin 3,5-diglucoside <=> Delphinidin 3-O-beta-D-glucoside 5-O-(6-coumaroyl-beta-D-glucoside) + Coenzyme A in the cytoplasm. hydroxycinnamoyl-CoA:anthocyanidin 3,5-diglucoside 5-O-glucoside-6-O-hydroxycinnamoyltransferase, encoded by ZJ316_RS03030.
- Caffeoyl-CoA + Cyanin <=> Cyanidin 3-glucoside 5-caffeoylglucoside + Coenzyme A + proton in the cytoplasm. hydroxycinnamoyl-CoA:anthocyanidin 3,5-diglucoside 5-O-glucoside-6-O-hydroxycinnamoyltransferase, encoded by ZJ316_RS03030.
- 4-coumaroyl-CoA(4-) + Cyanin <=> Cyanidin 3-O-beta-D-glucoside 5-O-(6-coumaroyl-beta-D-glucoside) + Coenzyme A in the cytoplasm. hydroxycinnamoyl-CoA:anthocyanidin 3,5-diglucoside 5-O-glucoside-6-O-hydroxycinnamoyltransferase, encoded by ZJ316_RS03030.
- 4-Methylumbelliferyl acetate + Water <=> Acetate + proton + Hymecromone in the cytoplasm. 4-Methylumbelliferyl-acetate acylhydrolase, encoded by ZJ316_RS12315.
- Nicotinamide adenine dinucleotide + (R)-Mandelate <=> Benzoylformate + proton + Nicotinamide adenine dinucleotide - reduced in the cytoplasm. (R)-mandelate:NAD+ 2-oxidoreductase, encoded by ZJ316_RS12010 or C7M33_RS01970 [WP_003642703.1].
- Water + Nicotinamide adenine dinucleotide + (R)-(+)-Citronellal <=> Citronellate + 2 proton + Nicotinamide adenine dinucleotide - reduced in the cytoplasm. (R)-(+)-Citronellal:NAD+ Oxidoreductase, encoded by ZJ316_RS12010 or C7M33_RS01970 [WP_003642703.1].
- Water + Nicotinamide adenine dinucleotide + (S)-3,7-Dimethyloct-6-enal <=> Citronellate + 2 proton + Nicotinamide adenine dinucleotide - reduced in the cytoplasm. (S)-(-)-Citronellal:NAD+ Oxidoreductase, encoded by ZJ316_RS12010 or C7M33_RS01970 [WP_003642703.1].
- Nicotinamide adenine dinucleotide phosphate + Thiomorpholine 3-carboxylate <=> 3,4-Dehydrothiomorpholine-3-carboxylate + proton + Nicotinamide adenine dinucleotide phosphate - reduced in the cytoplasm. thiomorpholine-3-carboxylate:NADP+ 5,6-oxidoreductase, encoded by WP_003644728.1 or WP_011101231.1 or WP_003646320.1 or C7M33_RS02555 [WP_003642583.1] or C7M33_RS12270 [WP_003643097.1].
- Nicotinamide adenine dinucleotide + Thiomorpholine 3-carboxylate <=> 3,4-Dehydrothiomorpholine-3-carboxylate + proton + Nicotinamide adenine dinucleotide - reduced in the cytoplasm. thiomorpholine-3-carboxylate:NAD+ 5,6-oxidoreductase, encoded by WP_003646320.1 or C7M33_RS02555 [WP_003642583.1] or C7M33_RS12270 [WP_003643097.1] or WP_003644728.1 or WP_011101231.1.
- Violaxanthin <=> Neoxanthin in the cytoplasm. violaxanthin-neoxanthin isomerase (epoxide-opening), encoded by ZJ316_RS03535 or ZJ316_RS14425 or WP_015379924.1 or WP_015379968.1 or WP_003644391.1 or C7M33_RS00500 [WP_003640836.1] or WP_015379678.1 or C7M33_RS02790 [WP_003645837.1].
- 9-cis-Neoxanthin <=> 9-cis-Violaxanthin in the cytoplasm. violaxanthin-neoxanthin isomerase (epoxide-opening), encoded by ZJ316_RS03535 or ZJ316_RS14425 or WP_015379924.1 or WP_015379968.1 or WP_003644391.1 or C7M33_RS00500 [WP_003640836.1] or WP_015379678.1 or C7M33_RS02790 [WP_003645837.1].

Genes: C7M33_RS14185, ZJ316_RS08860, ZJ316_RS03030, ZJ316_RS12315, ZJ316_RS12010, C7M33_RS01970, WP_003645106.1, C7M33_RS04355, ZJ316_RS14445, ZJ316_RS08145, WP_003644728.1, WP_011101231.1, WP_003646320.1, C7M33_RS02555, C7M33_RS12270, ZJ316_RS03535, ZJ316_RS14425, WP_015379924.1, WP_015379968.1, WP_003644391.1, C7M33_RS00500, WP_015379678.1, C7M33_RS02790